Tetrahydrofolate biosynthesis in Methylomicrobium album BG8

Class: Cofactor biosynthesis. Proteins placed by automatic annotation (unreviewed entries).

Sub-pathway: 2-amino-4-hydroxy-6-hydroxymethyl-7,8-dihydropteridine diphosphate from 7,8-dihydroneopterin triphosphate
Step 3 of 4: dihydroneopterin aldolase (EC 4.1.2.25); 7,8-dihydroneopterin epimerase (EC 5.1.99.8). Genes: Metal_3436 (H8GRA8)
  7,8-dihydroneopterin = 6-hydroxymethyl-7,8-dihydropterin + glycolaldehyde [RHEA:10540]
  7,8-dihydroneopterin = 7,8-dihydromonapterin [RHEA:45328]

Sub-pathway: 7,8-dihydrofolate from 2-amino-4-hydroxy-6-hydroxymethyl-7,8-dihydropteridine diphosphate and 4-aminobenzoate
Step 1 of 2: dihydropteroate synthase (EC 2.5.1.15). Genes: Metal_2570 (H8GIU5)
  (7,8-dihydropterin-6-yl)methyl diphosphate + 4-aminobenzoate = 7,8-dihydropteroate + diphosphate [RHEA:19949]
Step 2 of 2: tetrahydrofolate synthase (EC 6.3.2.17); dihydrofolate synthase (EC 6.3.2.12). Genes: Metal_1123 (H8GHV6)
  (6S)-5,6,7,8-tetrahydrofolyl-(gamma-L-Glu)(n) + L-glutamate + ATP = (6S)-5,6,7,8-tetrahydrofolyl-(gamma-L-Glu)(n+1) + ADP + phosphate + H(+) [RHEA:10580]
  7,8-dihydropteroate + L-glutamate + ATP = 7,8-dihydrofolate + ADP + phosphate + H(+) [RHEA:23584]
  (6R)-5,10-methylenetetrahydrofolyl-(gamma-L-Glu)(n) + L-glutamate + ATP = (6R)-5,10-methylenetetrahydrofolyl-(gamma-L-Glu)(n+1) + ADP + phosphate + H(+) [RHEA:51912]
  10-formyltetrahydrofolyl-(gamma-L-Glu)(n) + L-glutamate + ATP = 10-formyltetrahydrofolyl-(gamma-L-Glu)(n+1) + ADP + phosphate + H(+) [RHEA:51904]

Sub-pathway: 5,6,7,8-tetrahydrofolate from 7,8-dihydrofolate
Step 1 of 1: dihydrofolate reductase (EC 1.5.1.3). Genes: Metal_0507 (H8GNC9)
  (6S)-5,6,7,8-tetrahydrofolate + NADP(+) = 7,8-dihydrofolate + NADPH + H(+) [RHEA:15009]

Not placed at a step:
Other members. Genes: Metal_3722 (H8GHP9), Metal_3437 (H8GRA9)
